Organism: Haloferax volcanii DS2. Proteins placed by automatic annotation (unreviewed entries).

Sub-pathway: spermidine from putrescine
Step 1 of 1: spermidine synthase (EC 2.5.1.16). Genes: speE (HVO_B0357, D4GQ04), speE (HVO_0255, D4GZK0)
  S-adenosyl 3-(methylsulfanyl)propylamine + putrescine = S-methyl-5'-thioadenosine + spermidine + H(+) [RHEA:12721]

Pathway: spermidine biosynthesis (amine and polyamine biosynthesis) in Haloferax volcanii DS2.
